# Cell cycle > mitosis and meiosis > meiotic recombination > meiotic crossover > FANCM-MHF DNA remodeling complex

Organism: Ostreococcus lucimarinus
Source: MapMan bin assignment (Mercator4 X4, Ensembl Plants 39)

Cell cycle > mitosis and meiosis > meiotic recombination > meiotic crossover > FANCM-MHF DNA remodeling complex > FANCM DNA translocase component (1):
- OSTLU_35638 (hypothetical protein)

Cell cycle > mitosis and meiosis > meiotic recombination > meiotic crossover > FANCM-MHF DNA remodeling complex > MHF1 component (1):
OSTLU_27937

Identifier: 13.3.6.5.4
Parent bin: Cell cycle > mitosis and meiosis > meiotic recombination > meiotic crossover
Child terms with annotated genes: Cell cycle > mitosis and meiosis > meiotic recombination > meiotic crossover > FANCM-MHF DNA remodeling complex > FANCM DNA translocase component (1); Cell cycle > mitosis and meiosis > meiotic recombination > meiotic crossover > FANCM-MHF DNA remodeling complex > MHF1 component (1)
